Organism: Allium sativum
Source: MapMan bin assignment (PLAZA 5.0)

Genes assigned to this bin (3):
- Asa1G03282
- Asa4G00062
- Asa7G04535

MapMan bin: Coenzyme metabolism > NAD/NADP biosynthesis > NAD synthase
Identifier: 7.9.4
Parent bin: Coenzyme metabolism > NAD/NADP biosynthesis
